Organism: Caballeronia sordidicola. Proteins placed by automatic annotation (unreviewed entries).

Sub-pathway: IMP from 5-formamido-1-(5-phospho-D-ribosyl)imidazole-4-carboxamide
Step 1 of 1: IMP cyclohydrolase (EC 3.5.4.10); phosphoribosylaminoimidazolecarboxamide formyltransferase (EC 2.1.2.3). Genes: purH (AWB64_00674, A0A158F3J9)
  IMP + H2O = 5-formamido-1-(5-phospho-D-ribosyl)imidazole-4-carboxamide [RHEA:18445]
  (6R)-10-formyltetrahydrofolate + 5-amino-1-(5-phospho-beta-D-ribosyl)imidazole-4-carboxamide = 5-formamido-1-(5-phospho-D-ribosyl)imidazole-4-carboxamide + (6S)-5,6,7,8-tetrahydrofolate [RHEA:22192]

Sub-pathway: N(1)-(5-phospho-D-ribosyl)glycinamide from 5-phospho-alpha-D-ribose 1-diphosphate
Step 1 of 2: amidophosphoribosyltransferase (EC 2.4.2.14). Genes: purF (AWB64_01921, A0A158FX47), purF (BSU04_30235, A0A226WUL1), purF (PAMC26510_17085, A0A242N594)
  5-phospho-beta-D-ribosylamine + L-glutamate + diphosphate = 5-phospho-alpha-D-ribose 1-diphosphate + L-glutamine + H2O [RHEA:14905]
Step 2 of 2: phosphoribosylamine--glycine ligase (EC 6.3.4.13). Genes: purD (AWB64_00448, A0A158EXI6), purD (BSU04_12180, A0A226X673), purD (PAMC26510_01015, A0A242NAX0)
  5-phospho-beta-D-ribosylamine + glycine + ATP = N(1)-(5-phospho-beta-D-ribosyl)glycinamide + ADP + phosphate + H(+) [RHEA:17453]

Sub-pathway: N(2)-formyl-N(1)-(5-phospho-D-ribosyl)glycinamide from N(1)-(5-phospho-D-ribosyl)glycinamide (10-formyl THF route)
Step 1 of 1: phosphoribosylglycinamide formyltransferase 1 (EC 2.1.2.2). Genes: purN (AWB64_03667, A0A158GXZ4), purN (BSU04_28465, A0A226WWA0), purN (PAMC26510_23560, A0A242MG84)
  N(1)-(5-phospho-beta-D-ribosyl)glycinamide + (6R)-10-formyltetrahydrofolate = N(2)-formyl-N(1)-(5-phospho-beta-D-ribosyl)glycinamide + (6S)-5,6,7,8-tetrahydrofolate + H(+) [RHEA:15053]

Sub-pathway: N(2)-formyl-N(1)-(5-phospho-D-ribosyl)glycinamide from N(1)-(5-phospho-D-ribosyl)glycinamide (formate route)
Step 1 of 1: phosphoribosylglycinamide formyltransferase 2 (EC 6.3.1.21). Genes: purT (AWB64_00495, A0A158EXK2), purT (BSU04_11925, A0A226X5N3), purT (PAMC26510_01175, A0A242NAT2)
  N(1)-(5-phospho-beta-D-ribosyl)glycinamide + formate + ATP = N(2)-formyl-N(1)-(5-phospho-beta-D-ribosyl)glycinamide + ADP + phosphate + H(+) [RHEA:24829]

Sub-pathway: 5-amino-1-(5-phospho-D-ribosyl)imidazole from N(2)-formyl-N(1)-(5-phospho-D-ribosyl)glycinamide
Step 1 of 2: phosphoribosylformylglycinamidine synthase (EC 6.3.5.3). Genes: purL (AWB64_04129, A0A158H4T2), purL (BSU04_09660, A0A226X659), purL (PAMC26510_34145, A0A242M7S1)
  N(2)-formyl-N(1)-(5-phospho-beta-D-ribosyl)glycinamide + L-glutamine + ATP + H2O = 2-formamido-N(1)-(5-O-phospho-beta-D-ribosyl)acetamidine + L-glutamate + ADP + phosphate + H(+) [RHEA:17129]
Step 2 of 2: phosphoribosylformylglycinamidine cyclo-ligase (EC 6.3.3.1). Genes: purM (AWB64_05918, A0A158IBG2), purM (BSU04_00175, A0A226XBA7), purM (PAMC26510_27005, A0A242MDA7)
  2-formamido-N(1)-(5-O-phospho-beta-D-ribosyl)acetamidine + ATP = 5-amino-1-(5-phospho-beta-D-ribosyl)imidazole + ADP + phosphate + H(+) [RHEA:23032]

Sub-pathway: 5-amino-1-(5-phospho-D-ribosyl)imidazole-4-carboxylate from 5-amino-1-(5-phospho-D-ribosyl)imidazole (N5-CAIR route)
Step 1 of 2: 5-(carboxyamino)imidazole ribonucleotide synthase (EC 6.3.4.18). Genes: purK (AWB64_03895, A0A158H1X0), purK (BSU04_25680, A0A226WWY2), purK (PAMC26510_23145, A0A242MJ23)
  5-amino-1-(5-phospho-beta-D-ribosyl)imidazole + hydrogencarbonate + ATP = 5-carboxyamino-1-(5-phospho-D-ribosyl)imidazole + ADP + phosphate + 2 H(+) [RHEA:19317]
Step 2 of 2: 5-(carboxyamino)imidazole ribonucleotide mutase (EC 5.4.99.18). Genes: purE (AWB64_03894, A0A158H158), purE (BSU04_25685, A0A226WWS0), purE (PAMC26510_23140, A0A242MJ20)
  5-carboxyamino-1-(5-phospho-D-ribosyl)imidazole + H(+) = 5-amino-1-(5-phospho-D-ribosyl)imidazole-4-carboxylate [RHEA:13193]

Sub-pathway: 5-amino-1-(5-phospho-D-ribosyl)imidazole-4-carboxamide from 5-amino-1-(5-phospho-D-ribosyl)imidazole-4-carboxylate
Step 1 of 2: phosphoribosylaminoimidazolesuccinocarboxamide synthase (EC 6.3.2.6). Genes: purC (AWB64_03893, A0A158H041), purC (BSU04_25690, A0A226WWR5), purC (PAMC26510_23135, A0A242MKN0)
  5-amino-1-(5-phospho-D-ribosyl)imidazole-4-carboxylate + L-aspartate + ATP = (2S)-2-[5-amino-1-(5-phospho-beta-D-ribosyl)imidazole-4-carboxamido]succinate + ADP + phosphate + 2 H(+) [RHEA:22628]
Step 2 of 2: adenylosuccinate lyase (EC 4.3.2.2). Genes: AWB64_03816 (A0A158GZL5)
  N(6)-(1,2-dicarboxyethyl)-AMP = fumarate + AMP [RHEA:16853]
  (2S)-2-[5-amino-1-(5-phospho-beta-D-ribosyl)imidazole-4-carboxamido]succinate = 5-amino-1-(5-phospho-beta-D-ribosyl)imidazole-4-carboxamide + fumarate [RHEA:23920]
Step 2 of 2: adenylosuccinate lyase (EC 4.3.2.2). Genes: BSU04_26260 (A0A226WXZ0), PAMC26510_12120 (A0A242MXF4)
  (2S)-2-[5-amino-1-(5-phospho-beta-D-ribosyl)imidazole-4-carboxamido]succinate = 5-amino-1-(5-phospho-beta-D-ribosyl)imidazole-4-carboxamide + fumarate [RHEA:23920]
  N(6)-(1,2-dicarboxyethyl)-AMP = fumarate + AMP [RHEA:16853]

Sub-pathway: formate from 10-formyl-5,6,7,8-tetrahydrofolate
Step 1 of 1: formyltetrahydrofolate deformylase (EC 3.5.1.10). Genes: purU (AWB64_00743, A0A158F6X7), purU (AWB64_01320, A0A158FHU1), purU (BSU04_38990, A0A226WP25), purU (BSU04_33655, A0A226WTB4), purU (PAMC26510_37440, A0A242MWQ2), purU (PAMC26510_07010, A0A242N641), purU (PAMC26510_04810, A0A242N8B2)
  (6R)-10-formyltetrahydrofolate + H2O = (6S)-5,6,7,8-tetrahydrofolate + formate + H(+) [RHEA:19833]

Pathway: IMP biosynthesis via de novo pathway (purine metabolism) in Caballeronia sordidicola.
